Adenosylcobalamin biosynthesis in Haloferax gibbonsii ATCC 33959

Class: Cofactor biosynthesis. Proteins placed by automatic annotation (unreviewed entries).

Sub-pathway: cob(II)yrinate a,c-diamide from sirohydrochlorin (anaerobic route)
Step 8 of 10: cobalt-precorrin-6B (C(15))-methyltransferase [decarboxylating] (EC 2.1.1.196). Genes: cbiT (C454_02135, M0HQB4)
  Co-precorrin-6B + S-adenosyl-L-methionine = Co-precorrin-7 + S-adenosyl-L-homocysteine + CO2 [RHEA:36067]
Step 10 of 10: cobyrinate a,c-diamide synthase (glutamine-hydrolyzing) (EC 6.3.5.11). Genes: cbiA (C454_19899, M0GWR6)
  cob(II)yrinate + 2 L-glutamine + 2 ATP + 2 H2O = cob(II)yrinate a,c diamide + 2 L-glutamate + 2 ADP + 2 phosphate + 2 H(+) [RHEA:26289]

Sub-pathway: adenosylcobalamin from cob(II)yrinate a,c-diamide
Step 7 of 7: adenosylcobinamide-GDP ribazoletransferase (EC 2.7.8.26). Genes: cobS (C454_04852, M0HKK1)
  alpha-ribazole + adenosylcob(III)inamide-GDP = adenosylcob(III)alamin + GMP + H(+) [RHEA:16049]
  alpha-ribazole 5'-phosphate + adenosylcob(III)inamide-GDP = adenosylcob(III)alamin 5'-phosphate + GMP + H(+) [RHEA:23560]

Not placed at a step:
Member: threonine-phosphate decarboxylase (EC 4.1.1.81). Genes: C454_04837 (M0HGI7)
  O-phospho-L-threonine + H(+) = (R)-1-aminopropan-2-yl phosphate + CO2 [RHEA:11492]
Other members. Genes: cobQ (C454_19574, M0GWJ6), cobD (C454_04857, M0HGF7), C454_02155 (M0HND6), C454_02205 (M0HNE8), C454_02200 (M0HNM4), C454_02160 (M0HQB9)
